Tetrahydrofolate biosynthesis in Azorhizobium caulinodans ORS 571

Class: Cofactor biosynthesis. Proteins placed by automatic annotation (unreviewed entries).

Sub-pathway: 2-amino-4-hydroxy-6-hydroxymethyl-7,8-dihydropteridine diphosphate from 7,8-dihydroneopterin triphosphate
Step 3 of 4: dihydroneopterin aldolase (EC 4.1.2.25). Genes: AZC_1812 (A8I543)
  7,8-dihydroneopterin = 6-hydroxymethyl-7,8-dihydropterin + glycolaldehyde [RHEA:10540]

Sub-pathway: 7,8-dihydrofolate from 2-amino-4-hydroxy-6-hydroxymethyl-7,8-dihydropteridine diphosphate and 4-aminobenzoate
Step 1 of 2: dihydropteroate synthase (EC 2.5.1.15). Genes: AZC_1218 (A8I063)
  (7,8-dihydropterin-6-yl)methyl diphosphate + 4-aminobenzoate = 7,8-dihydropteroate + diphosphate [RHEA:19949]
Step 2 of 2: tetrahydrofolate synthase (EC 6.3.2.17); dihydrofolate synthase (EC 6.3.2.12). Genes: AZC_1025 (A8HQ98)
  (6S)-5,6,7,8-tetrahydrofolyl-(gamma-L-Glu)(n) + L-glutamate + ATP = (6S)-5,6,7,8-tetrahydrofolyl-(gamma-L-Glu)(n+1) + ADP + phosphate + H(+) [RHEA:10580]
  7,8-dihydropteroate + L-glutamate + ATP = 7,8-dihydrofolate + ADP + phosphate + H(+) [RHEA:23584]
  10-formyltetrahydrofolyl-(gamma-L-Glu)(n) + L-glutamate + ATP = 10-formyltetrahydrofolyl-(gamma-L-Glu)(n+1) + ADP + phosphate + H(+) [RHEA:51904]
  (6R)-5,10-methylenetetrahydrofolyl-(gamma-L-Glu)(n) + L-glutamate + ATP = (6R)-5,10-methylenetetrahydrofolyl-(gamma-L-Glu)(n+1) + ADP + phosphate + H(+) [RHEA:51912]

Sub-pathway: 5,6,7,8-tetrahydrofolate from 7,8-dihydrofolate
Step 1 of 1: dihydrofolate reductase (EC 1.5.1.3). Genes: AZC_4483 (A8HYP1)
  (6S)-5,6,7,8-tetrahydrofolate + NADP(+) = 7,8-dihydrofolate + NADPH + H(+) [RHEA:15009]

Not placed at a step:
Other members. Genes: AZC_1217 (A8HRN4)
